Phosphatidylinositol signaling system in Saccharomyces cerevisiae S288C (part 1 of 4)
Subsystem of ecModel_batch (Yeast-Species-GEMs, ec_Saccharomyces_cerevisiae_GEM), a genome-scale metabolic model of Saccharomyces cerevisiae S288C. It holds 448 reactions and 22 genes.

1. 4PP-IP5 pyrophosphorylation to 4,5-PP2-IP4 (No1) (r_0074No1)
   4-diphospho-1D-myo-inositol pentakisphosphate + ATP + 2 H+ + 0.0092593 prot_Q12494 -> 4,5-bis(diphospho)-1D-myo-inositol tetrakisphosphate + ADP + H2O  (cytoplasm)
   Genes: KCS1 [YDR017C]

2. 5-diphosphoinositol-1,2,3,4,6-pentakisphosphate synthase (No1) (r_0083No1)
   ATP + H+ + myo-inositol hexakisphosphate + 0.0092593 prot_Q12494 -> 5-diphospho-1D-myo-inositol pentakisphosphate + ADP  (cytoplasm)
   Genes: KCS1 [YDR017C]

3. 6PP-IP5 pyrophosphorylation to 5,6-PP2-IP4 (No1) (r_0093No1)
   6-diphospho-1D-myo-inositol pentakisphosphate + ATP + 2 H+ + 0.0092593 prot_Q12494 -> 5,6-bis(diphospho)-1D-myo-inositol tetrakisphosphate + ADP + H2O  (cytoplasm)
   Genes: KCS1 [YDR017C]

4. diphosphoinositol-1,3,4,6-tetrakisphosphate synthase (No1) (r_0358No1)
   ATP + 5 H+ + myo-inositol 1,3,4,5,6-pentakisphosphate + 2 phosphate + 0.0092593 prot_Q12494 -> 5,6-bis(diphospho)-1D-myo-inositol tetrakisphosphate + ADP + 2 H2O  (cytoplasm)
   Genes: KCS1 [YDR017C]

5. myo-inositol 1-phosphatase (arm) (arm_r_0757)
   1D-myo-inositol 1-phosphate + H2O -> pmet_r_0757  (cytoplasm)
   Genes: INM2 [YDR287W] or INM1 [YHR046C]

6. myo-inositol 1-phosphatase (No1) (r_0757No1)
   pmet_r_0757 + 0.0005787 prot_Q05533 -> myo-inositol + phosphate  (cytoplasm)
   Genes: INM2 [YDR287W]

7. myo-inositol 1-phosphatase (No2) (r_0757No2)
   pmet_r_0757 + 0.0005787 prot_P38710 -> myo-inositol + phosphate  (cytoplasm)
   Genes: INM1 [YHR046C]

8. phosphatidylinositol 4-kinase (1-16:0, 2-16:1), vacuolar membrane (No1) (r_2828No1)
   1-phosphatidyl-1D-myo-inositol (1-16:0, 2-16:1) [vacuolar membrane] + ATP [vacuolar membrane] + 0.00010028 prot_P42951 [cytoplasm] -> H+ [vacuolar membrane] + ADP [vacuolar membrane] + 1-phosphatidyl-1D-myo-inositol 4-phosphate (1-16:0, 2-16:1) [vacuolar membrane]
   Genes: LSB6 [YJL100W]

9. phosphatidylinositol 4-kinase (1-16:1, 2-16:1), vacuolar membrane (No1) (r_2829No1)
   ATP [vacuolar membrane] + 1-phosphatidyl-1D-myo-inositol (1-16:1, 2-16:1) [vacuolar membrane] + 0.00010028 prot_P42951 [cytoplasm] -> H+ [vacuolar membrane] + ADP [vacuolar membrane] + 1-phosphatidyl-1D-myo-inositol 4-phosphate (1-16:1, 2-16:1) [vacuolar membrane]
   Genes: LSB6 [YJL100W]

10. phosphatidylinositol 4-kinase (1-18:0, 2-16:1), vacuolar membrane (No1) (r_2830No1)
   ATP [vacuolar membrane] + 1-phosphatidyl-1D-myo-inositol (1-18:0, 2-16:1) [vacuolar membrane] + 0.00010028 prot_P42951 [cytoplasm] -> H+ [vacuolar membrane] + ADP [vacuolar membrane] + 1-phosphatidyl-1D-myo-inositol 4-phosphate (1-18:0, 2-16:1) [vacuolar membrane]
   Genes: LSB6 [YJL100W]

11. phosphatidylinositol 4-kinase (1-18:1, 2-16:1), vacuolar membrane (No1) (r_2831No1)
   ATP [vacuolar membrane] + 1-phosphatidyl-1D-myo-inositol (1-18:1, 2-16:1) [vacuolar membrane] + 0.00010028 prot_P42951 [cytoplasm] -> H+ [vacuolar membrane] + ADP [vacuolar membrane] + 1-phosphatidyl-1D-myo-inositol 4-phosphate (1-18:1, 2-16:1) [vacuolar membrane]
   Genes: LSB6 [YJL100W]

12. phosphatidylinositol 4-kinase (1-16:0, 2-18:1), vacuolar membrane (No1) (r_2832No1)
   ATP [vacuolar membrane] + 1-phosphatidyl-1D-myo-inositol (1-16:0, 2-18:1) [vacuolar membrane] + 0.00010028 prot_P42951 [cytoplasm] -> H+ [vacuolar membrane] + ADP [vacuolar membrane] + 1-phosphatidyl-1D-myo-inositol 4-phosphate (1-16:0, 2-18:1) [vacuolar membrane]
   Genes: LSB6 [YJL100W]

13. phosphatidylinositol 4-kinase (1-16:1, 2-18:1), vacuolar membrane (No1) (r_2833No1)
   ATP [vacuolar membrane] + 1-phosphatidyl-1D-myo-inositol (1-16:1, 2-18:1) [vacuolar membrane] + 0.00010028 prot_P42951 [cytoplasm] -> H+ [vacuolar membrane] + ADP [vacuolar membrane] + 1-phosphatidyl-1D-myo-inositol 4-phosphate (1-16:1, 2-18:1) [vacuolar membrane]
   Genes: LSB6 [YJL100W]

14. phosphatidylinositol 4-kinase (1-18:0, 2-18:1), vacuolar membrane (No1) (r_2834No1)
   ATP [vacuolar membrane] + 1-phosphatidyl-1D-myo-inositol (1-18:0, 2-18:1) [vacuolar membrane] + 0.00010028 prot_P42951 [cytoplasm] -> H+ [vacuolar membrane] + ADP [vacuolar membrane] + 1-phosphatidyl-1D-myo-inositol 4-phosphate (1-18:0, 2-18:1) [vacuolar membrane]
   Genes: LSB6 [YJL100W]

15. phosphatidylinositol 4-kinase (1-18:1, 2-18:1), vacuolar membrane (No1) (r_2835No1)
   ATP [vacuolar membrane] + 1-phosphatidyl-1D-myo-inositol (1-18:1, 2-18:1) [vacuolar membrane] + 0.00010028 prot_P42951 [cytoplasm] -> H+ [vacuolar membrane] + ADP [vacuolar membrane] + 1-phosphatidyl-1D-myo-inositol 4-phosphate (1-18:1, 2-18:1) [vacuolar membrane]
   Genes: LSB6 [YJL100W]

16. phosphatidylinositol 4-kinase (1-16:0, 2-16:1), nucleus (No1) (r_2844No1)
   ATP [nucleus] + 1-phosphatidyl-1D-myo-inositol (1-16:0, 2-16:1) [nucleus] + 0.00010028 prot_P39104 [cytoplasm] -> ADP [nucleus] + H+ [nucleus] + 1-phosphatidyl-1D-myo-inositol 4-phosphate (1-16:0, 2-16:1) [nucleus]
   Genes: PIK1 [YNL267W]

17. PI 4-P 5-kinase (1-16:0, 2-16:1), nucleus (No1) (r_2860No1)
   ATP [nucleus] + 1-phosphatidyl-1D-myo-inositol 4-phosphate (1-16:0, 2-16:1) [nucleus] + 0.00015525 prot_P38994 [cytoplasm] -> ADP [nucleus] + H+ [nucleus] + 1-phosphatidyl-1D-myo-inositol 4,5-bisphosphate (1-16:0, 2-16:1) [nucleus]
   Genes: MSS4 [YDR208W]

18. PI 4,5-P2 phospholipase C (1-16:0, 2-16:1), nucleus (No1) (r_3090No1)
   H2O [nucleus] + 1-phosphatidyl-1D-myo-inositol 4,5-bisphosphate (1-16:0, 2-16:1) [nucleus] + 3.2023e-07 prot_P32383 [cytoplasm] -> 1D-myo-inositol 1,4,5-trisphosphate [nucleus] + H+ [nucleus] + diglyceride (1-16:0, 2-16:1) [nucleus]
   Genes: PLC1 [YPL268W]

19. inositol-1,4,5-triphosphate 6-kinase, nucleus (No1) (r_0574No1)
   1D-myo-inositol 1,4,5-trisphosphate [nucleus] + ATP [nucleus] + H+ [nucleus] + 2.3125e-05 prot_P07250 [cytoplasm] -> 1D-myo-inositol 1,4,5,6-tetrakisphosphate [nucleus] + ADP [nucleus]
   Genes: ARG82 [YDR173C]

20. inositol-1,4,5,6- tetrakisphosphate 3-kinase, nucleus (No1) (r_0573No1)
   1D-myo-inositol 1,4,5,6-tetrakisphosphate [nucleus] + ATP [nucleus] + H+ [nucleus] + 2.3125e-05 prot_P07250 [cytoplasm] -> ADP [nucleus] + myo-inositol 1,3,4,5,6-pentakisphosphate [nucleus]
   Genes: ARG82 [YDR173C]

21. inositol-1,3,4,5,6-pentakisphosphate 2-kinase (No1) (r_0571No1)
   ATP [nucleus] + H+ [nucleus] + myo-inositol 1,3,4,5,6-pentakisphosphate [nucleus] + 0.00037844 prot_Q06667 [cytoplasm] -> ADP [nucleus] + myo-inositol hexakisphosphate [nucleus]
   Genes: IPK1 [YDR315C]

22. inositol-1,4,5-trisphosphate 3-kinase, nucleus (No1) (r_0575No1)
   1D-myo-inositol 1,4,5-trisphosphate [nucleus] + ATP [nucleus] + H+ [nucleus] + 2.3125e-05 prot_P07250 [cytoplasm] -> 1D-myo-inositol 1,3,4,5-tetrakisphosphate [nucleus] + ADP [nucleus]
   Genes: ARG82 [YDR173C]

23. inositol-1,3,4,5-triphosphate 6-kinase, nucleus (No1) (r_0572No1)
   1D-myo-inositol 1,3,4,5-tetrakisphosphate [nucleus] + ATP [nucleus] + H+ [nucleus] + 2.3125e-05 prot_P07250 [cytoplasm] -> ADP [nucleus] + myo-inositol 1,3,4,5,6-pentakisphosphate [nucleus]
   Genes: ARG82 [YDR173C]

24. phosphatidylinositol 4-kinase (1-16:1, 2-16:1), nucleus (No1) (r_2845No1)
   ATP [nucleus] + 1-phosphatidyl-1D-myo-inositol (1-16:1, 2-16:1) [nucleus] + 0.00010028 prot_P39104 [cytoplasm] -> ADP [nucleus] + H+ [nucleus] + 1-phosphatidyl-1D-myo-inositol 4-phosphate (1-16:1, 2-16:1) [nucleus]
   Genes: PIK1 [YNL267W]

25. PI 4-P 5-kinase (1-16:1, 2-16:1), nucleus (No1) (r_2861No1)
   ATP [nucleus] + 1-phosphatidyl-1D-myo-inositol 4-phosphate (1-16:1, 2-16:1) [nucleus] + 0.00015525 prot_P38994 [cytoplasm] -> ADP [nucleus] + H+ [nucleus] + 1-phosphatidyl-1D-myo-inositol 4,5-bisphosphate (1-16:1, 2-16:1) [nucleus]
   Genes: MSS4 [YDR208W]

26. PI 4,5-P2 phospholipase C (1-16:1, 2-16:1), nucleus (No1) (r_3091No1)
   H2O [nucleus] + 1-phosphatidyl-1D-myo-inositol 4,5-bisphosphate (1-16:1, 2-16:1) [nucleus] + 3.2023e-07 prot_P32383 [cytoplasm] -> 1D-myo-inositol 1,4,5-trisphosphate [nucleus] + H+ [nucleus] + diglyceride (1-16:1, 2-16:1) [nucleus]
   Genes: PLC1 [YPL268W]

27. phosphatidylinositol 4-kinase (1-18:0, 2-16:1), nucleus (No1) (r_2846No1)
   ATP [nucleus] + 1-phosphatidyl-1D-myo-inositol (1-18:0, 2-16:1) [nucleus] + 0.00010028 prot_P39104 [cytoplasm] -> ADP [nucleus] + H+ [nucleus] + 1-phosphatidyl-1D-myo-inositol 4-phosphate (1-18:0, 2-16:1) [nucleus]
   Genes: PIK1 [YNL267W]

28. PI 4-P 5-kinase (1-18:0, 2-16:1), nucleus (No1) (r_2862No1)
   ATP [nucleus] + 1-phosphatidyl-1D-myo-inositol 4-phosphate (1-18:0, 2-16:1) [nucleus] + 0.00015525 prot_P38994 [cytoplasm] -> ADP [nucleus] + H+ [nucleus] + 1-phosphatidyl-1D-myo-inositol 4,5-bisphosphate (1-18:0, 2-16:1) [nucleus]
   Genes: MSS4 [YDR208W]

29. PI 4,5-P2 phospholipase C (1-18:0, 2-16:1), nucleus (No1) (r_3092No1)
   H2O [nucleus] + 1-phosphatidyl-1D-myo-inositol 4,5-bisphosphate (1-18:0, 2-16:1) [nucleus] + 3.2023e-07 prot_P32383 [cytoplasm] -> 1D-myo-inositol 1,4,5-trisphosphate [nucleus] + H+ [nucleus] + diglyceride (1-18:0, 2-16:1) [nucleus]
   Genes: PLC1 [YPL268W]

30. phosphatidylinositol 4-kinase (1-18:1, 2-16:1), nucleus (No1) (r_2847No1)
   ATP [nucleus] + 1-phosphatidyl-1D-myo-inositol (1-18:1, 2-16:1) [nucleus] + 0.00010028 prot_P39104 [cytoplasm] -> ADP [nucleus] + H+ [nucleus] + 1-phosphatidyl-1D-myo-inositol 4-phosphate (1-18:1, 2-16:1) [nucleus]
   Genes: PIK1 [YNL267W]

31. PI 4-P 5-kinase (1-18:1, 2-16:1), nucleus (No1) (r_2863No1)
   ATP [nucleus] + 1-phosphatidyl-1D-myo-inositol 4-phosphate (1-18:1, 2-16:1) [nucleus] + 0.00015525 prot_P38994 [cytoplasm] -> ADP [nucleus] + H+ [nucleus] + 1-phosphatidyl-1D-myo-inositol 4,5-bisphosphate (1-18:1, 2-16:1) [nucleus]
   Genes: MSS4 [YDR208W]

32. PI 4,5-P2 phospholipase C (1-18:1, 2-16:1), nucleus (No1) (r_3093No1)
   H2O [nucleus] + 1-phosphatidyl-1D-myo-inositol 4,5-bisphosphate (1-18:1, 2-16:1) [nucleus] + 3.2023e-07 prot_P32383 [cytoplasm] -> 1D-myo-inositol 1,4,5-trisphosphate [nucleus] + H+ [nucleus] + diglyceride (1-18:1, 2-16:1) [nucleus]
   Genes: PLC1 [YPL268W]

33. phosphatidylinositol 4-kinase (1-16:0, 2-18:1), nucleus (No1) (r_2848No1)
   ATP [nucleus] + 1-phosphatidyl-1D-myo-inositol (1-16:0, 2-18:1) [nucleus] + 0.00010028 prot_P39104 [cytoplasm] -> ADP [nucleus] + H+ [nucleus] + 1-phosphatidyl-1D-myo-inositol 4-phosphate (1-16:0, 2-18:1) [nucleus]
   Genes: PIK1 [YNL267W]

34. PI 4-P 5-kinase (1-16:0, 2-18:1), nucleus (No1) (r_2864No1)
   ATP [nucleus] + 1-phosphatidyl-1D-myo-inositol 4-phosphate (1-16:0, 2-18:1) [nucleus] + 0.00015525 prot_P38994 [cytoplasm] -> ADP [nucleus] + H+ [nucleus] + 1-phosphatidyl-1D-myo-inositol 4,5-bisphosphate (1-16:0, 2-18:1) [nucleus]
   Genes: MSS4 [YDR208W]

35. PI 4,5-P2 phospholipase C (1-16:0, 2-18:1), nucleus (No1) (r_3094No1)
   H2O [nucleus] + 1-phosphatidyl-1D-myo-inositol 4,5-bisphosphate (1-16:0, 2-18:1) [nucleus] + 3.2023e-07 prot_P32383 [cytoplasm] -> 1D-myo-inositol 1,4,5-trisphosphate [nucleus] + H+ [nucleus] + diglyceride (1-16:0, 2-18:1) [nucleus]
   Genes: PLC1 [YPL268W]

36. phosphatidylinositol 4-kinase (1-16:1, 2-18:1), nucleus (No1) (r_2849No1)
   ATP [nucleus] + 1-phosphatidyl-1D-myo-inositol (1-16:1, 2-18:1) [nucleus] + 0.00010028 prot_P39104 [cytoplasm] -> ADP [nucleus] + H+ [nucleus] + 1-phosphatidyl-1D-myo-inositol 4-phosphate (1-16:1, 2-18:1) [nucleus]
   Genes: PIK1 [YNL267W]

37. PI 4-P 5-kinase (1-16:1, 2-18:1), nucleus (No1) (r_2865No1)
   ATP [nucleus] + 1-phosphatidyl-1D-myo-inositol 4-phosphate (1-16:1, 2-18:1) [nucleus] + 0.00015525 prot_P38994 [cytoplasm] -> ADP [nucleus] + H+ [nucleus] + 1-phosphatidyl-1D-myo-inositol 4,5-bisphosphate (1-16:1, 2-18:1) [nucleus]
   Genes: MSS4 [YDR208W]

38. PI 4,5-P2 phospholipase C (1-16:1, 2-18:1), nucleus (No1) (r_3095No1)
   H2O [nucleus] + 1-phosphatidyl-1D-myo-inositol 4,5-bisphosphate (1-16:1, 2-18:1) [nucleus] + 3.2023e-07 prot_P32383 [cytoplasm] -> 1D-myo-inositol 1,4,5-trisphosphate [nucleus] + H+ [nucleus] + diglyceride (1-16:1, 2-18:1) [nucleus]
   Genes: PLC1 [YPL268W]

39. phosphatidylinositol 4-kinase (1-18:0, 2-18:1), nucleus (No1) (r_2850No1)
   ATP [nucleus] + 1-phosphatidyl-1D-myo-inositol (1-18:0, 2-18:1) [nucleus] + 0.00010028 prot_P39104 [cytoplasm] -> ADP [nucleus] + H+ [nucleus] + 1-phosphatidyl-1D-myo-inositol 4-phosphate (1-18:0, 2-18:1) [nucleus]
   Genes: PIK1 [YNL267W]

40. PI 4-P 5-kinase (1-18:0, 2-18:1), nucleus (No1) (r_2866No1)
   ATP [nucleus] + 1-phosphatidyl-1D-myo-inositol 4-phosphate (1-18:0, 2-18:1) [nucleus] + 0.00015525 prot_P38994 [cytoplasm] -> ADP [nucleus] + H+ [nucleus] + 1-phosphatidyl-1D-myo-inositol 4,5-bisphosphate (1-18:0, 2-18:1) [nucleus]
   Genes: MSS4 [YDR208W]

41. PI 4,5-P2 phospholipase C (1-18:0, 2-18:1), nucleus (No1) (r_3096No1)
   H2O [nucleus] + 1-phosphatidyl-1D-myo-inositol 4,5-bisphosphate (1-18:0, 2-18:1) [nucleus] + 3.2023e-07 prot_P32383 [cytoplasm] -> 1D-myo-inositol 1,4,5-trisphosphate [nucleus] + H+ [nucleus] + diglyceride (1-18:0, 2-18:1) [nucleus]
   Genes: PLC1 [YPL268W]

42. phosphatidylinositol 4-kinase (1-18:1, 2-18:1), nucleus (No1) (r_2851No1)
   ATP [nucleus] + 1-phosphatidyl-1D-myo-inositol (1-18:1, 2-18:1) [nucleus] + 0.00010028 prot_P39104 [cytoplasm] -> ADP [nucleus] + H+ [nucleus] + 1-phosphatidyl-1D-myo-inositol 4-phosphate (1-18:1, 2-18:1) [nucleus]
   Genes: PIK1 [YNL267W]

43. PI 4-P 5-kinase (1-18:1, 2-18:1), nucleus (No1) (r_2867No1)
   ATP [nucleus] + 1-phosphatidyl-1D-myo-inositol 4-phosphate (1-18:1, 2-18:1) [nucleus] + 0.00015525 prot_P38994 [cytoplasm] -> ADP [nucleus] + H+ [nucleus] + 1-phosphatidyl-1D-myo-inositol 4,5-bisphosphate (1-18:1, 2-18:1) [nucleus]
   Genes: MSS4 [YDR208W]

44. PI 4,5-P2 phospholipase C (1-18:1, 2-18:1), nucleus (No1) (r_3097No1)
   H2O [nucleus] + 1-phosphatidyl-1D-myo-inositol 4,5-bisphosphate (1-18:1, 2-18:1) [nucleus] + 3.2023e-07 prot_P32383 [cytoplasm] -> 1D-myo-inositol 1,4,5-trisphosphate [nucleus] + H+ [nucleus] + diglyceride (1-18:1, 2-18:1) [nucleus]
   Genes: PLC1 [YPL268W]

45. phosphatidylinositol 3-kinase (1-16:0, 2-16:1), vacuolar membrane (No1) (r_2852No1)
   1-phosphatidyl-1D-myo-inositol (1-16:0, 2-16:1) [vacuolar membrane] + ATP [vacuolar membrane] + 1.7361 prot_P22219 [cytoplasm] + 1.7361 prot_P22543 [cytoplasm] -> H+ [vacuolar membrane] + ADP [vacuolar membrane] + 1-phosphatidyl-1D-myo-inositol 3-phosphate (1-16:0, 2-16:1) [vacuolar membrane]
   Genes: VPS15 [YBR097W] and VPS34 [YLR240W]

46. PI 3-P 5-kinase (1-16:0, 2-16:1), vacuolar membrane (No1) (r_2876No1)
   ATP [vacuolar membrane] + 1-phosphatidyl-1D-myo-inositol 3-phosphate (1-16:0, 2-16:1) [vacuolar membrane] + 4.9781e-06 prot_P34756 [cytoplasm] -> H+ [vacuolar membrane] + ADP [vacuolar membrane] + 1-phosphatidyl-1D-myo-inositol 3,5-bisphosphate (1-16:0, 2-16:1) [vacuolar membrane]
   Genes: FAB1 [YFR019W]

47. phosphatidylinositol 3-kinase (1-16:1, 2-16:1), vacuolar membrane (No1) (r_2853No1)
   ATP [vacuolar membrane] + 1-phosphatidyl-1D-myo-inositol (1-16:1, 2-16:1) [vacuolar membrane] + 1.7361 prot_P22219 [cytoplasm] + 1.7361 prot_P22543 [cytoplasm] -> H+ [vacuolar membrane] + ADP [vacuolar membrane] + 1-phosphatidyl-1D-myo-inositol 3-phosphate (1-16:1, 2-16:1) [vacuolar membrane]
   Genes: VPS15 [YBR097W] and VPS34 [YLR240W]

48. PI 3-P 5-kinase (1-16:1, 2-16:1), vacuolar membrane (No1) (r_2877No1)
   ATP [vacuolar membrane] + 1-phosphatidyl-1D-myo-inositol 3-phosphate (1-16:1, 2-16:1) [vacuolar membrane] + 4.9781e-06 prot_P34756 [cytoplasm] -> H+ [vacuolar membrane] + ADP [vacuolar membrane] + 1-phosphatidyl-1D-myo-inositol 3,5-bisphosphate (1-16:1, 2-16:1) [vacuolar membrane]
   Genes: FAB1 [YFR019W]

49. phosphatidylinositol 3-kinase (1-18:0, 2-16:1), vacuolar membrane (No1) (r_2854No1)
   ATP [vacuolar membrane] + 1-phosphatidyl-1D-myo-inositol (1-18:0, 2-16:1) [vacuolar membrane] + 1.7361 prot_P22219 [cytoplasm] + 1.7361 prot_P22543 [cytoplasm] -> H+ [vacuolar membrane] + ADP [vacuolar membrane] + 1-phosphatidyl-1D-myo-inositol 3-phosphate (1-18:0, 2-16:1) [vacuolar membrane]
   Genes: VPS15 [YBR097W] and VPS34 [YLR240W]

50. PI 3-P 5-kinase (1-18:0, 2-16:1), vacuolar membrane (No1) (r_2878No1)
   ATP [vacuolar membrane] + 1-phosphatidyl-1D-myo-inositol 3-phosphate (1-18:0, 2-16:1) [vacuolar membrane] + 4.9781e-06 prot_P34756 [cytoplasm] -> H+ [vacuolar membrane] + ADP [vacuolar membrane] + 1-phosphatidyl-1D-myo-inositol 3,5-bisphosphate (1-18:0, 2-16:1) [vacuolar membrane]
   Genes: FAB1 [YFR019W]

51. phosphatidylinositol 3-kinase (1-18:1, 2-16:1), vacuolar membrane (No1) (r_2855No1)
   ATP [vacuolar membrane] + 1-phosphatidyl-1D-myo-inositol (1-18:1, 2-16:1) [vacuolar membrane] + 1.7361 prot_P22219 [cytoplasm] + 1.7361 prot_P22543 [cytoplasm] -> H+ [vacuolar membrane] + ADP [vacuolar membrane] + 1-phosphatidyl-1D-myo-inositol 3-phosphate (1-18:1, 2-16:1) [vacuolar membrane]
   Genes: VPS15 [YBR097W] and VPS34 [YLR240W]

52. PI 3-P 5-kinase (1-18:1, 2-16:1), vacuolar membrane (No1) (r_2879No1)
   ATP [vacuolar membrane] + 1-phosphatidyl-1D-myo-inositol 3-phosphate (1-18:1, 2-16:1) [vacuolar membrane] + 4.9781e-06 prot_P34756 [cytoplasm] -> H+ [vacuolar membrane] + ADP [vacuolar membrane] + 1-phosphatidyl-1D-myo-inositol 3,5-bisphosphate (1-18:1, 2-16:1) [vacuolar membrane]
   Genes: FAB1 [YFR019W]

53. phosphatidylinositol 3-kinase (1-16:0, 2-18:1), vacuolar membrane (No1) (r_2856No1)
   ATP [vacuolar membrane] + 1-phosphatidyl-1D-myo-inositol (1-16:0, 2-18:1) [vacuolar membrane] + 1.7361 prot_P22219 [cytoplasm] + 1.7361 prot_P22543 [cytoplasm] -> H+ [vacuolar membrane] + ADP [vacuolar membrane] + 1-phosphatidyl-1D-myo-inositol 3-phosphate (1-16:0, 2-18:1) [vacuolar membrane]
   Genes: VPS15 [YBR097W] and VPS34 [YLR240W]

54. PI 3-P 5-kinase (1-16:0, 2-18:1), vacuolar membrane (No1) (r_2880No1)
   ATP [vacuolar membrane] + 1-phosphatidyl-1D-myo-inositol 3-phosphate (1-16:0, 2-18:1) [vacuolar membrane] + 4.9781e-06 prot_P34756 [cytoplasm] -> H+ [vacuolar membrane] + ADP [vacuolar membrane] + 1-phosphatidyl-1D-myo-inositol 3,5-bisphosphate (1-16:0, 2-18:1) [vacuolar membrane]
   Genes: FAB1 [YFR019W]

55. phosphatidylinositol 3-kinase (1-16:1, 2-18:1), vacuolar membrane (No1) (r_2857No1)
   ATP [vacuolar membrane] + 1-phosphatidyl-1D-myo-inositol (1-16:1, 2-18:1) [vacuolar membrane] + 1.7361 prot_P22219 [cytoplasm] + 1.7361 prot_P22543 [cytoplasm] -> H+ [vacuolar membrane] + ADP [vacuolar membrane] + 1-phosphatidyl-1D-myo-inositol 3-phosphate (1-16:1, 2-18:1) [vacuolar membrane]
   Genes: VPS15 [YBR097W] and VPS34 [YLR240W]

56. PI 3-P 5-kinase (1-16:1, 2-18:1), vacuolar membrane (No1) (r_2881No1)
   ATP [vacuolar membrane] + 1-phosphatidyl-1D-myo-inositol 3-phosphate (1-16:1, 2-18:1) [vacuolar membrane] + 4.9781e-06 prot_P34756 [cytoplasm] -> H+ [vacuolar membrane] + ADP [vacuolar membrane] + 1-phosphatidyl-1D-myo-inositol 3,5-bisphosphate (1-16:1, 2-18:1) [vacuolar membrane]
   Genes: FAB1 [YFR019W]

57. phosphatidylinositol 3-kinase (1-18:0, 2-18:1), vacuolar membrane (No1) (r_2858No1)
   ATP [vacuolar membrane] + 1-phosphatidyl-1D-myo-inositol (1-18:0, 2-18:1) [vacuolar membrane] + 1.7361 prot_P22219 [cytoplasm] + 1.7361 prot_P22543 [cytoplasm] -> H+ [vacuolar membrane] + ADP [vacuolar membrane] + 1-phosphatidyl-1D-myo-inositol 3-phosphate (1-18:0, 2-18:1) [vacuolar membrane]
   Genes: VPS15 [YBR097W] and VPS34 [YLR240W]

58. PI 3-P 5-kinase (1-18:0, 2-18:1), vacuolar membrane (No1) (r_2882No1)
   ATP [vacuolar membrane] + 1-phosphatidyl-1D-myo-inositol 3-phosphate (1-18:0, 2-18:1) [vacuolar membrane] + 4.9781e-06 prot_P34756 [cytoplasm] -> H+ [vacuolar membrane] + ADP [vacuolar membrane] + 1-phosphatidyl-1D-myo-inositol 3,5-bisphosphate (1-18:0, 2-18:1) [vacuolar membrane]
   Genes: FAB1 [YFR019W]

59. phosphatidylinositol 3-kinase (1-18:1, 2-18:1), vacuolar membrane (No1) (r_2859No1)
   ATP [vacuolar membrane] + 1-phosphatidyl-1D-myo-inositol (1-18:1, 2-18:1) [vacuolar membrane] + 1.7361 prot_P22219 [cytoplasm] + 1.7361 prot_P22543 [cytoplasm] -> H+ [vacuolar membrane] + ADP [vacuolar membrane] + 1-phosphatidyl-1D-myo-inositol 3-phosphate (1-18:1, 2-18:1) [vacuolar membrane]
   Genes: VPS15 [YBR097W] and VPS34 [YLR240W]

60. PI 3-P 5-kinase (1-18:1, 2-18:1), vacuolar membrane (No1) (r_2883No1)
   ATP [vacuolar membrane] + 1-phosphatidyl-1D-myo-inositol 3-phosphate (1-18:1, 2-18:1) [vacuolar membrane] + 4.9781e-06 prot_P34756 [cytoplasm] -> H+ [vacuolar membrane] + ADP [vacuolar membrane] + 1-phosphatidyl-1D-myo-inositol 3,5-bisphosphate (1-18:1, 2-18:1) [vacuolar membrane]
   Genes: FAB1 [YFR019W]

61. PI 4,5-P2 phospholipase C (1-16:0, 2-16:1), cytoplasm (No1) (r_3082No1)
   H2O + 1-phosphatidyl-1D-myo-inositol 4,5-bisphosphate (1-16:0, 2-16:1) + 3.2023e-07 prot_P32383 -> H+ + diglyceride (1-16:0, 2-16:1) + 1D-myo-inositol 1,4,5-trisphosphate  (cytoplasm)
   Genes: PLC1 [YPL268W]

62. PI 4,5-P2 phospholipase C (1-16:1, 2-16:1), cytoplasm (No1) (r_3083No1)
   H2O + 1-phosphatidyl-1D-myo-inositol 4,5-bisphosphate (1-16:1, 2-16:1) + 3.2023e-07 prot_P32383 -> H+ + 1D-myo-inositol 1,4,5-trisphosphate + diglyceride (1-16:1, 2-16:1)  (cytoplasm)
   Genes: PLC1 [YPL268W]

63. PI 4,5-P2 phospholipase C (1-18:0, 2-16:1), cytoplasm (No1) (r_3084No1)
   H2O + 1-phosphatidyl-1D-myo-inositol 4,5-bisphosphate (1-18:0, 2-16:1) + 3.2023e-07 prot_P32383 -> H+ + 1D-myo-inositol 1,4,5-trisphosphate + diglyceride (1-18:0, 2-16:1)  (cytoplasm)
   Genes: PLC1 [YPL268W]

64. PI 4,5-P2 phospholipase C (1-18:1, 2-16:1), cytoplasm (No1) (r_3085No1)
   H2O + 1-phosphatidyl-1D-myo-inositol 4,5-bisphosphate (1-18:1, 2-16:1) + 3.2023e-07 prot_P32383 -> H+ + 1D-myo-inositol 1,4,5-trisphosphate + diglyceride (1-18:1, 2-16:1)  (cytoplasm)
   Genes: PLC1 [YPL268W]

65. PI 4,5-P2 phospholipase C (1-16:0, 2-18:1), cytoplasm (No1) (r_3086No1)
   H2O + 1-phosphatidyl-1D-myo-inositol 4,5-bisphosphate (1-16:0, 2-18:1) + 3.2023e-07 prot_P32383 -> H+ + 1D-myo-inositol 1,4,5-trisphosphate + diglyceride (1-16:0, 2-18:1)  (cytoplasm)
   Genes: PLC1 [YPL268W]

66. PI 4,5-P2 phospholipase C (1-16:1, 2-18:1), cytoplasm (No1) (r_3087No1)
   H2O + 1-phosphatidyl-1D-myo-inositol 4,5-bisphosphate (1-16:1, 2-18:1) + 3.2023e-07 prot_P32383 -> H+ + 1D-myo-inositol 1,4,5-trisphosphate + diglyceride (1-16:1, 2-18:1)  (cytoplasm)
   Genes: PLC1 [YPL268W]

67. PI 4,5-P2 phospholipase C (1-18:0, 2-18:1), cytoplasm (No1) (r_3088No1)
   H2O + 1-phosphatidyl-1D-myo-inositol 4,5-bisphosphate (1-18:0, 2-18:1) + 3.2023e-07 prot_P32383 -> H+ + 1D-myo-inositol 1,4,5-trisphosphate + diglyceride (1-18:0, 2-18:1)  (cytoplasm)
   Genes: PLC1 [YPL268W]

68. PI 4,5-P2 phospholipase C (1-18:1, 2-18:1), cytoplasm (No1) (r_3089No1)
   H2O + 1-phosphatidyl-1D-myo-inositol 4,5-bisphosphate (1-18:1, 2-18:1) + 3.2023e-07 prot_P32383 -> H+ + 1D-myo-inositol 1,4,5-trisphosphate + diglyceride (1-18:1, 2-18:1)  (cytoplasm)
   Genes: PLC1 [YPL268W]

69. PI 3-P phosphatase (1-16:0, 2-16:1), ER membrane (No1) (r_3128No1)
   H2O [endoplasmic reticulum membrane] + 1-phosphatidyl-1D-myo-inositol 3-phosphate (1-16:0, 2-16:1) [endoplasmic reticulum membrane] + 3.3347e-07 prot_P32368 [cytoplasm] -> phosphate [endoplasmic reticulum membrane] + 1-phosphatidyl-1D-myo-inositol (1-16:0, 2-16:1) [endoplasmic reticulum membrane]
   Genes: SAC1 [YKL212W]

70. PI 3-P phosphatase (1-16:1, 2-16:1), ER membrane (No1) (r_3129No1)
   H2O [endoplasmic reticulum membrane] + 1-phosphatidyl-1D-myo-inositol 3-phosphate (1-16:1, 2-16:1) [endoplasmic reticulum membrane] + 3.3347e-07 prot_P32368 [cytoplasm] -> phosphate [endoplasmic reticulum membrane] + 1-phosphatidyl-1D-myo-inositol (1-16:1, 2-16:1) [endoplasmic reticulum membrane]
   Genes: SAC1 [YKL212W]

71. PI 3-P phosphatase (1-18:0, 2-16:1), ER membrane (No1) (r_3130No1)
   H2O [endoplasmic reticulum membrane] + 1-phosphatidyl-1D-myo-inositol 3-phosphate (1-18:0, 2-16:1) [endoplasmic reticulum membrane] + 3.3347e-07 prot_P32368 [cytoplasm] -> phosphate [endoplasmic reticulum membrane] + 1-phosphatidyl-1D-myo-inositol (1-18:0, 2-16:1) [endoplasmic reticulum membrane]
   Genes: SAC1 [YKL212W]

72. PI 3-P phosphatase (1-18:1, 2-16:1), ER membrane (No1) (r_3131No1)
   H2O [endoplasmic reticulum membrane] + 1-phosphatidyl-1D-myo-inositol 3-phosphate (1-18:1, 2-16:1) [endoplasmic reticulum membrane] + 3.3347e-07 prot_P32368 [cytoplasm] -> phosphate [endoplasmic reticulum membrane] + 1-phosphatidyl-1D-myo-inositol (1-18:1, 2-16:1) [endoplasmic reticulum membrane]
   Genes: SAC1 [YKL212W]

73. PI 3-P phosphatase (1-16:0, 2-18:1), ER membrane (No1) (r_3132No1)
   H2O [endoplasmic reticulum membrane] + 1-phosphatidyl-1D-myo-inositol 3-phosphate (1-16:0, 2-18:1) [endoplasmic reticulum membrane] + 3.3347e-07 prot_P32368 [cytoplasm] -> phosphate [endoplasmic reticulum membrane] + 1-phosphatidyl-1D-myo-inositol (1-16:0, 2-18:1) [endoplasmic reticulum membrane]
   Genes: SAC1 [YKL212W]

74. PI 3-P phosphatase (1-16:1, 2-18:1), ER membrane (No1) (r_3133No1)
   H2O [endoplasmic reticulum membrane] + 1-phosphatidyl-1D-myo-inositol 3-phosphate (1-16:1, 2-18:1) [endoplasmic reticulum membrane] + 3.3347e-07 prot_P32368 [cytoplasm] -> phosphate [endoplasmic reticulum membrane] + 1-phosphatidyl-1D-myo-inositol (1-16:1, 2-18:1) [endoplasmic reticulum membrane]
   Genes: SAC1 [YKL212W]

75. PI 3-P phosphatase (1-18:0, 2-18:1), ER membrane (No1) (r_3134No1)
   H2O [endoplasmic reticulum membrane] + 1-phosphatidyl-1D-myo-inositol 3-phosphate (1-18:0, 2-18:1) [endoplasmic reticulum membrane] + 3.3347e-07 prot_P32368 [cytoplasm] -> phosphate [endoplasmic reticulum membrane] + 1-phosphatidyl-1D-myo-inositol (1-18:0, 2-18:1) [endoplasmic reticulum membrane]
   Genes: SAC1 [YKL212W]

76. PI 3-P phosphatase (1-18:1, 2-18:1), ER membrane (No1) (r_3135No1)
   H2O [endoplasmic reticulum membrane] + 1-phosphatidyl-1D-myo-inositol 3-phosphate (1-18:1, 2-18:1) [endoplasmic reticulum membrane] + 3.3347e-07 prot_P32368 [cytoplasm] -> phosphate [endoplasmic reticulum membrane] + 1-phosphatidyl-1D-myo-inositol (1-18:1, 2-18:1) [endoplasmic reticulum membrane]
   Genes: SAC1 [YKL212W]

77. PI 3-P phosphatase (1-16:0, 2-16:1), Golgi membrane (No1) (r_3136No1)
   H2O [Golgi membrane] + 1-phosphatidyl-1D-myo-inositol 3-phosphate (1-16:0, 2-16:1) [Golgi membrane] + 3.3347e-07 prot_P32368 [cytoplasm] -> phosphate [Golgi membrane] + 1-phosphatidyl-1D-myo-inositol (1-16:0, 2-16:1) [Golgi membrane]
   Genes: SAC1 [YKL212W]

78. phosphatidylinositol 4-kinase (1-16:0, 2-16:1), Golgi membrane (No1) (r_2836No1)
   1-phosphatidyl-1D-myo-inositol (1-16:0, 2-16:1) [Golgi membrane] + ATP [Golgi membrane] + 0.00010028 prot_P39104 [cytoplasm] + 0.00010028 prot_Q06389 [cytoplasm] -> H+ [Golgi membrane] + ADP [Golgi membrane] + 1-phosphatidyl-1D-myo-inositol 4-phosphate (1-16:0, 2-16:1) [Golgi membrane]
   Genes: FRQ1 [YDR373W] and PIK1 [YNL267W]

79. PI 4-P phosphatase (1-16:0, 2-16:1), Golgi membrane (No1) (r_3168No1)
   H2O [Golgi membrane] + 1-phosphatidyl-1D-myo-inositol 4-phosphate (1-16:0, 2-16:1) [Golgi membrane] + 3.3347e-07 prot_P32368 [cytoplasm] -> phosphate [Golgi membrane] + 1-phosphatidyl-1D-myo-inositol (1-16:0, 2-16:1) [Golgi membrane]
   Genes: SAC1 [YKL212W]

80. PI 3-P phosphatase (1-16:1, 2-16:1), Golgi membrane (No1) (r_3137No1)
   H2O [Golgi membrane] + 1-phosphatidyl-1D-myo-inositol 3-phosphate (1-16:1, 2-16:1) [Golgi membrane] + 3.3347e-07 prot_P32368 [cytoplasm] -> phosphate [Golgi membrane] + 1-phosphatidyl-1D-myo-inositol (1-16:1, 2-16:1) [Golgi membrane]
   Genes: SAC1 [YKL212W]

81. phosphatidylinositol 4-kinase (1-16:1, 2-16:1), Golgi membrane (No1) (r_2837No1)
   ATP [Golgi membrane] + 1-phosphatidyl-1D-myo-inositol (1-16:1, 2-16:1) [Golgi membrane] + 0.00010028 prot_P39104 [cytoplasm] + 0.00010028 prot_Q06389 [cytoplasm] -> H+ [Golgi membrane] + ADP [Golgi membrane] + 1-phosphatidyl-1D-myo-inositol 4-phosphate (1-16:1, 2-16:1) [Golgi membrane]
   Genes: FRQ1 [YDR373W] and PIK1 [YNL267W]

82. PI 4-P phosphatase (1-16:1, 2-16:1), Golgi membrane (No1) (r_3169No1)
   H2O [Golgi membrane] + 1-phosphatidyl-1D-myo-inositol 4-phosphate (1-16:1, 2-16:1) [Golgi membrane] + 3.3347e-07 prot_P32368 [cytoplasm] -> phosphate [Golgi membrane] + 1-phosphatidyl-1D-myo-inositol (1-16:1, 2-16:1) [Golgi membrane]
   Genes: SAC1 [YKL212W]

83. PI 3-P phosphatase (1-18:0, 2-16:1), Golgi membrane (No1) (r_3138No1)
   H2O [Golgi membrane] + 1-phosphatidyl-1D-myo-inositol 3-phosphate (1-18:0, 2-16:1) [Golgi membrane] + 3.3347e-07 prot_P32368 [cytoplasm] -> phosphate [Golgi membrane] + 1-phosphatidyl-1D-myo-inositol (1-18:0, 2-16:1) [Golgi membrane]
   Genes: SAC1 [YKL212W]

84. phosphatidylinositol 4-kinase (1-18:0, 2-16:1), Golgi membrane (No1) (r_2838No1)
   ATP [Golgi membrane] + 1-phosphatidyl-1D-myo-inositol (1-18:0, 2-16:1) [Golgi membrane] + 0.00010028 prot_P39104 [cytoplasm] + 0.00010028 prot_Q06389 [cytoplasm] -> H+ [Golgi membrane] + ADP [Golgi membrane] + 1-phosphatidyl-1D-myo-inositol 4-phosphate (1-18:0, 2-16:1) [Golgi membrane]
   Genes: FRQ1 [YDR373W] and PIK1 [YNL267W]

85. PI 4-P phosphatase (1-18:0, 2-16:1), Golgi membrane (No1) (r_3170No1)
   H2O [Golgi membrane] + 1-phosphatidyl-1D-myo-inositol 4-phosphate (1-18:0, 2-16:1) [Golgi membrane] + 3.3347e-07 prot_P32368 [cytoplasm] -> phosphate [Golgi membrane] + 1-phosphatidyl-1D-myo-inositol (1-18:0, 2-16:1) [Golgi membrane]
   Genes: SAC1 [YKL212W]

86. PI 3-P phosphatase (1-18:1, 2-16:1), Golgi membrane (No1) (r_3139No1)
   H2O [Golgi membrane] + 1-phosphatidyl-1D-myo-inositol 3-phosphate (1-18:1, 2-16:1) [Golgi membrane] + 3.3347e-07 prot_P32368 [cytoplasm] -> phosphate [Golgi membrane] + 1-phosphatidyl-1D-myo-inositol (1-18:1, 2-16:1) [Golgi membrane]
   Genes: SAC1 [YKL212W]

87. phosphatidylinositol 4-kinase (1-18:1, 2-16:1), Golgi membrane (No1) (r_2839No1)
   ATP [Golgi membrane] + 1-phosphatidyl-1D-myo-inositol (1-18:1, 2-16:1) [Golgi membrane] + 0.00010028 prot_P39104 [cytoplasm] + 0.00010028 prot_Q06389 [cytoplasm] -> H+ [Golgi membrane] + ADP [Golgi membrane] + 1-phosphatidyl-1D-myo-inositol 4-phosphate (1-18:1, 2-16:1) [Golgi membrane]
   Genes: FRQ1 [YDR373W] and PIK1 [YNL267W]

88. PI 4-P phosphatase (1-18:1, 2-16:1), Golgi membrane (No1) (r_3171No1)
   H2O [Golgi membrane] + 1-phosphatidyl-1D-myo-inositol 4-phosphate (1-18:1, 2-16:1) [Golgi membrane] + 3.3347e-07 prot_P32368 [cytoplasm] -> phosphate [Golgi membrane] + 1-phosphatidyl-1D-myo-inositol (1-18:1, 2-16:1) [Golgi membrane]
   Genes: SAC1 [YKL212W]

89. PI 3-P phosphatase (1-16:0, 2-18:1), Golgi membrane (No1) (r_3140No1)
   H2O [Golgi membrane] + 1-phosphatidyl-1D-myo-inositol 3-phosphate (1-16:0, 2-18:1) [Golgi membrane] + 3.3347e-07 prot_P32368 [cytoplasm] -> phosphate [Golgi membrane] + 1-phosphatidyl-1D-myo-inositol (1-16:0, 2-18:1) [Golgi membrane]
   Genes: SAC1 [YKL212W]

90. phosphatidylinositol 4-kinase (1-16:0, 2-18:1), Golgi membrane (No1) (r_2840No1)
   ATP [Golgi membrane] + 1-phosphatidyl-1D-myo-inositol (1-16:0, 2-18:1) [Golgi membrane] + 0.00010028 prot_P39104 [cytoplasm] + 0.00010028 prot_Q06389 [cytoplasm] -> H+ [Golgi membrane] + ADP [Golgi membrane] + 1-phosphatidyl-1D-myo-inositol 4-phosphate (1-16:0, 2-18:1) [Golgi membrane]
   Genes: FRQ1 [YDR373W] and PIK1 [YNL267W]

91. PI 4-P phosphatase (1-16:0, 2-18:1), Golgi membrane (No1) (r_3172No1)
   H2O [Golgi membrane] + 1-phosphatidyl-1D-myo-inositol 4-phosphate (1-16:0, 2-18:1) [Golgi membrane] + 3.3347e-07 prot_P32368 [cytoplasm] -> phosphate [Golgi membrane] + 1-phosphatidyl-1D-myo-inositol (1-16:0, 2-18:1) [Golgi membrane]
   Genes: SAC1 [YKL212W]

92. PI 3-P phosphatase (1-16:1, 2-18:1), Golgi membrane (No1) (r_3141No1)
   H2O [Golgi membrane] + 1-phosphatidyl-1D-myo-inositol 3-phosphate (1-16:1, 2-18:1) [Golgi membrane] + 3.3347e-07 prot_P32368 [cytoplasm] -> phosphate [Golgi membrane] + 1-phosphatidyl-1D-myo-inositol (1-16:1, 2-18:1) [Golgi membrane]
   Genes: SAC1 [YKL212W]

93. phosphatidylinositol 4-kinase (1-16:1, 2-18:1), Golgi membrane (No1) (r_2841No1)
   ATP [Golgi membrane] + 1-phosphatidyl-1D-myo-inositol (1-16:1, 2-18:1) [Golgi membrane] + 0.00010028 prot_P39104 [cytoplasm] + 0.00010028 prot_Q06389 [cytoplasm] -> H+ [Golgi membrane] + ADP [Golgi membrane] + 1-phosphatidyl-1D-myo-inositol 4-phosphate (1-16:1, 2-18:1) [Golgi membrane]
   Genes: FRQ1 [YDR373W] and PIK1 [YNL267W]

94. PI 4-P phosphatase (1-16:1, 2-18:1), Golgi membrane (No1) (r_3173No1)
   H2O [Golgi membrane] + 1-phosphatidyl-1D-myo-inositol 4-phosphate (1-16:1, 2-18:1) [Golgi membrane] + 3.3347e-07 prot_P32368 [cytoplasm] -> phosphate [Golgi membrane] + 1-phosphatidyl-1D-myo-inositol (1-16:1, 2-18:1) [Golgi membrane]
   Genes: SAC1 [YKL212W]